LOC106320227 targets
Brassica oleracea, PlantRegMap

Genes with the motif in their promoter (1208):
LOC106292219, LOC106292224, LOC106292239, LOC106292257, LOC106292262, LOC106292292, LOC106292298, LOC106292303, LOC106292314, LOC106292388, LOC106292395, LOC106292445, LOC106292509, LOC106292551, LOC106292707, LOC106292720, LOC106292731, LOC106292810, LOC106292908, LOC106292967, LOC106293029, LOC106293211, LOC106293318, LOC106293321, LOC106293325,
LOC106293380, LOC106293389, LOC106293476, LOC106293496, LOC106293583, LOC106293590, LOC106293600, LOC106293687, LOC106293704, LOC106293735, LOC106293754, LOC106293848, LOC106293850, LOC106293928, LOC106293944, LOC106293948, LOC106294026, LOC106294107, LOC106294139, LOC106294157, LOC106294158, LOC106294165, LOC106294176, LOC106294277, LOC106294321,
LOC106294327, LOC106294342, LOC106294343, LOC106294349, LOC106294380, LOC106294517, LOC106294548, LOC106294648, LOC106294763, LOC106294781, LOC106294792, LOC106294805, LOC106294986, LOC106295030, LOC106295085, LOC106295138, LOC106295160, LOC106295279, LOC106295306, LOC106295338, LOC106295377, LOC106295426, LOC106295429, LOC106295511, LOC106295537,
LOC106295540, LOC106295618, LOC106295667, LOC106295739, LOC106295753, LOC106295763, LOC106295869, LOC106295896, LOC106295967, LOC106295980, LOC106296038, LOC106296139, LOC106296200, LOC106296427, LOC106296493, LOC106296495, LOC106296508, LOC106296518, LOC106296537, LOC106296597, LOC106296602, LOC106296626, LOC106296684, LOC106296690, LOC106296706,
LOC106296763, LOC106296765, LOC106296860, LOC106296880, LOC106296900, LOC106296924, LOC106297120, LOC106297182, LOC106297208, LOC106297237, LOC106297329, LOC106297346, LOC106297405, LOC106297462, LOC106297503, LOC106297532, LOC106297555, LOC106297559, LOC106297562, LOC106297593, LOC106297602, LOC106297663, LOC106297688, LOC106297716, LOC106297717,
LOC106297729, LOC106297781, LOC106297809, LOC106297826, LOC106297853, LOC106297861, LOC106297947, LOC106297961, LOC106297979, LOC106298003, LOC106298015, LOC106298050, LOC106298061, LOC106298065, LOC106298077, LOC106298121, LOC106298123, LOC106298158, LOC106298173, LOC106298255, LOC106298286, LOC106298294, LOC106298299, LOC106298535, LOC106298595,
LOC106298624, LOC106298679, LOC106298734, LOC106298804, LOC106298863, LOC106298898, LOC106298922, LOC106298948, LOC106298984, LOC106299024, LOC106299055, LOC106299066, LOC106299067, LOC106299078, LOC106299095, LOC106299111, LOC106299122, LOC106299125, LOC106299129, LOC106299138, LOC106299161, LOC106299162, LOC106299216, LOC106299258, LOC106299279,
LOC106299303, LOC106299317, LOC106299328, LOC106299406, LOC106299514, LOC106299532, LOC106299544, LOC106299549, LOC106299572, LOC106299599, LOC106299607, LOC106299636, LOC106299734, LOC106299756, LOC106299799, LOC106299870, LOC106299930, LOC106299943, LOC106300025, LOC106300072, LOC106300082, LOC106300124, LOC106300201, LOC106300243, LOC106300281,
LOC106300326, LOC106300356, LOC106300393, LOC106300409, LOC106300413, LOC106300416, LOC106300442, LOC106300457, LOC106300474, LOC106300475, LOC106300476, LOC106300497, LOC106300592, LOC106300651, LOC106300668, LOC106300724, LOC106300841, LOC106300909, LOC106301121, LOC106301170, LOC106301231, LOC106301259, LOC106301263, LOC106301291, LOC106301313,
LOC106301327, LOC106301393, LOC106301733, LOC106301759, LOC106301806, LOC106301815, LOC106301864, LOC106301928, LOC106301935, LOC106302182, LOC106302274, LOC106302316, LOC106302423, LOC106302476, LOC106302524, LOC106302546, LOC106302560, LOC106302593, LOC106302609, LOC106302627, LOC106302632, LOC106302647, LOC106302650, LOC106302676, LOC106302683,
LOC106302691, LOC106302694, LOC106302740, LOC106302763, LOC106302775, LOC106302776, LOC106302805, LOC106302859, LOC106302892, LOC106302912, LOC106302913, LOC106302929, LOC106302945, LOC106302947, LOC106302953, LOC106303029, LOC106303092, LOC106303141, LOC106303171, LOC106303175, LOC106303205, LOC106303219, LOC106303236, LOC106303244, LOC106303259,
LOC106303278, LOC106303364, LOC106303373, LOC106303383, LOC106303402, LOC106303484, LOC106303525, LOC106303537, LOC106303740, LOC106303751, LOC106303797, LOC106303813, LOC106303881, LOC106303919, LOC106304015, LOC106304072, LOC106304074, LOC106304078, LOC106304082, LOC106304108, LOC106304236, LOC106304265, LOC106304311, LOC106304389, LOC106304487,
LOC106304518, LOC106304602, LOC106304604, LOC106304662, LOC106304707, LOC106304712, LOC106304779, LOC106304852, LOC106304877, LOC106304934, LOC106304938, LOC106305040, LOC106305050, LOC106305051, LOC106305156, LOC106305176, LOC106305199, LOC106305306, LOC106305344, LOC106305425, LOC106305457, LOC106305472, LOC106305521, LOC106305676, LOC106305681,
LOC106305718, LOC106305725, LOC106305752, LOC106305753, LOC106305788, LOC106305794, LOC106305909, LOC106305957, LOC106306049, LOC106306050, LOC106306107, LOC106306112, LOC106306135, LOC106306236, LOC106306432, LOC106306486, LOC106306519, LOC106306615, LOC106306652, LOC106306781, LOC106306809, LOC106306816, LOC106306831, LOC106306908, LOC106306914,
LOC106306915, LOC106306954, LOC106306986, LOC106307035, LOC106307037, LOC106307075, LOC106307116, LOC106307207, LOC106307229, LOC106307365, LOC106307378, LOC106307481, LOC106307482, LOC106307534, LOC106307731, LOC106307816, LOC106307843, LOC106307888, LOC106307900, LOC106307943, LOC106307980, LOC106307987, LOC106308063, LOC106308115, LOC106308287,
LOC106308323, LOC106308324, LOC106308384, LOC106308429, LOC106308482, LOC106308537, LOC106308557, LOC106308579, LOC106308594, LOC106308607, LOC106308642, LOC106308708, LOC106308711, LOC106308727, LOC106308749, LOC106308750, LOC106308757, LOC106308777, LOC106308789, LOC106308791, LOC106308792, LOC106308796, LOC106308811, LOC106308839, LOC106308843,
LOC106308854, LOC106308861, LOC106308864, LOC106308946, LOC106308968, LOC106309035, LOC106309038, LOC106309042, LOC106309050, LOC106309064, LOC106309067, LOC106309084, LOC106309112, LOC106309132, LOC106309198, LOC106309222, LOC106309223, LOC106309270, LOC106309317, LOC106309368, LOC106309383, LOC106309418, LOC106309437, LOC106309491, LOC106309597,
LOC106309855, LOC106309907, LOC106309935, LOC106309955, LOC106310069, LOC106310109, LOC106310140, LOC106310306, LOC106310327, LOC106310353, LOC106310428, LOC106310492, LOC106310497, LOC106310499, LOC106310510, LOC106310645, LOC106310658, LOC106310745, LOC106310772, LOC106310835, LOC106310918, LOC106310954, LOC106310992, LOC106310995, LOC106311011,
LOC106311039, LOC106311089, LOC106311141, LOC106311184, LOC106311192, LOC106311262, LOC106311282, LOC106311304, LOC106311335, LOC106311345, LOC106311501, LOC106311619, LOC106311687, LOC106311702, LOC106311713, LOC106311720, LOC106311758, LOC106311838, LOC106311868, LOC106311888, LOC106311918, LOC106311919, LOC106312036, LOC106312115, LOC106312134,
LOC106312428, LOC106312451, LOC106312468, LOC106312580, LOC106312646, LOC106312648, LOC106312649, LOC106312694, LOC106312703, LOC106312726, LOC106312899, LOC106312960, LOC106313004, LOC106313010, LOC106313017, LOC106313022, LOC106313158, LOC106313165, LOC106313240, LOC106313283, LOC106313285, LOC106313334, LOC106313370, LOC106313378, LOC106313633,
LOC106313692, LOC106313796, LOC106313816, LOC106313842, LOC106313916, LOC106313960, LOC106314062, LOC106314109, LOC106314124, LOC106314175, LOC106314177, LOC106314250, LOC106314260, LOC106314261, LOC106314315, LOC106314329, LOC106314339, LOC106314383, LOC106314394, LOC106314414, LOC106314431, LOC106314514, LOC106314530, LOC106314565, LOC106314652,
LOC106314664, LOC106314672, LOC106314675, LOC106314677, LOC106314683, LOC106314709, LOC106314725, LOC106314756, LOC106314839, LOC106314885, LOC106314970, LOC106315018, LOC106315068, LOC106315097, LOC106315233, LOC106315279, LOC106315382, LOC106315437, LOC106315444, LOC106315457, LOC106315503, LOC106315516, LOC106315543, LOC106315549, LOC106315675,
LOC106315731, LOC106315767, LOC106315820, LOC106315889, LOC106315938, LOC106316099, LOC106316113, LOC106316119, LOC106316218, LOC106316220, LOC106316252, LOC106316320, LOC106316439, LOC106316453, LOC106316467, LOC106316568, LOC106316606, LOC106316626, LOC106316734, LOC106316849, LOC106316889, LOC106316891, LOC106316954, LOC106316977, LOC106317029,
LOC106317061, LOC106317064, LOC106317202, LOC106317283, LOC106317288, LOC106317294, LOC106317325, LOC106317360, LOC106317373, LOC106317391, LOC106317472, LOC106317546, LOC106317548, LOC106317570, LOC106317596, LOC106317669, LOC106317732, LOC106317802, LOC106317839, LOC106318110, LOC106318114, LOC106318119, LOC106318200, LOC106318267, LOC106318384,
LOC106318385, LOC106318401, LOC106318430, LOC106318527, LOC106318692, LOC106318739, LOC106318752, LOC106318772, LOC106318792, LOC106318808, LOC106318934, LOC106318964, LOC106319125, LOC106319339, LOC106319401, LOC106319421, LOC106319471, LOC106319491, LOC106319584, LOC106319659, LOC106319682, LOC106319690, LOC106319739, LOC106319778, LOC106319801,
LOC106319841, LOC106319857, LOC106319882, LOC106319914, LOC106319939, LOC106319974, LOC106320030, LOC106320043, LOC106320060, LOC106320064, LOC106320099, LOC106320149, LOC106320202, LOC106320220, LOC106320237, LOC106320253, LOC106320270, LOC106320324, LOC106320334, LOC106320369, LOC106320395, LOC106320400, LOC106320409, LOC106320464, LOC106320531,
LOC106320547, LOC106320651, LOC106320681, LOC106320727, LOC106320797, LOC106320826, LOC106320837, LOC106320855, LOC106320880, LOC106320900, LOC106320904, LOC106321002, LOC106321034, LOC106321044, LOC106321080, LOC106321165, LOC106321278, LOC106321459, LOC106321476, LOC106321525, LOC106321532, LOC106321551, LOC106321777, LOC106321807, LOC106321865,
LOC106321882, LOC106321889, LOC106321900, LOC106321920, LOC106321980, LOC106322011, LOC106322120, LOC106322254, LOC106322290, LOC106322307, LOC106322427, LOC106322451, LOC106322461, LOC106322482, LOC106322507, LOC106322706, LOC106322850, LOC106322897, LOC106322924, LOC106322970, LOC106322974, LOC106323020, LOC106323027, LOC106323131, LOC106323156,
LOC106323168, LOC106323182, LOC106323187, LOC106323195, LOC106323358, LOC106323384, LOC106323429, LOC106323446, LOC106323481, LOC106323532, LOC106323591, LOC106323668, LOC106323682, LOC106323696, LOC106323719, LOC106323746, LOC106323810, LOC106323879, LOC106323888, LOC106323909, LOC106324014, LOC106324043, LOC106324046, LOC106324066, LOC106324123,
LOC106324125, LOC106324128, LOC106324137, LOC106324160, LOC106324168, LOC106324181, LOC106324183, LOC106324299, LOC106324300, LOC106324302, LOC106324310, LOC106324349, LOC106324377, LOC106324456, LOC106324462, LOC106324473, LOC106324511, LOC106324621, LOC106324643, LOC106324667, LOC106324721, LOC106324734, LOC106324879, LOC106325097, LOC106325202,
LOC106325254, LOC106325339, LOC106325514, LOC106325534, LOC106325697, LOC106325780, LOC106325799, LOC106325806, LOC106325886, LOC106325923, LOC106325932, LOC106325956, LOC106325961, LOC106326013, LOC106326052, LOC106326164, LOC106326169, LOC106326237, LOC106326270, LOC106326329, LOC106326336, LOC106326355, LOC106326357, LOC106326369, LOC106326447,
LOC106326479, LOC106326514, LOC106326558, LOC106326592, LOC106326640, LOC106326714, LOC106326778, LOC106326803, LOC106326804, LOC106326889, LOC106326965, LOC106327048, LOC106327151, LOC106327163, LOC106327247, LOC106327315, LOC106327390, LOC106327466, LOC106327508, LOC106327570, LOC106327583, LOC106327584, LOC106327586, LOC106327603, LOC106327658,
LOC106327844, LOC106327881, LOC106327922, LOC106327933, LOC106327957, LOC106327985, LOC106328060, LOC106328189, LOC106328282, LOC106328363, LOC106328517, LOC106328589, LOC106328590, LOC106328634, LOC106328732, LOC106328925, LOC106329052, LOC106329091, LOC106329162, LOC106329273, LOC106329335, LOC106329351, LOC106329400, LOC106329423, LOC106329456,
LOC106329599, LOC106329635, LOC106329670, LOC106329677, LOC106329693, LOC106329712, LOC106329724, LOC106329725, LOC106329776, LOC106329808, LOC106329857, LOC106329949, LOC106329956, LOC106329965, LOC106329975, LOC106330003, LOC106330045, LOC106330076, LOC106330111, LOC106330134, LOC106330143, LOC106330157, LOC106330165, LOC106330251, LOC106330255,
LOC106330344, LOC106330401, LOC106330402, LOC106330448, LOC106330476, LOC106330491, LOC106330522, LOC106330591, LOC106330642, LOC106330692, LOC106330700, LOC106330710, LOC106330797, LOC106330859, LOC106330880, LOC106330886, LOC106330888, LOC106330921, LOC106331043, LOC106331061, LOC106331078, LOC106331091, LOC106331105, LOC106331133, LOC106331153,
LOC106331231, LOC106331258, LOC106331349, LOC106331378, LOC106331394, LOC106331418, LOC106331430, LOC106331459, LOC106331550, LOC106331556, LOC106331582, LOC106331592, LOC106331656, LOC106331685, LOC106331777, LOC106331798, LOC106331819, LOC106331830, LOC106331848, LOC106331853, LOC106332035, LOC106332092, LOC106332121, LOC106332270, LOC106332289,
LOC106332367, LOC106332418, LOC106332440, LOC106332505, LOC106332518, LOC106332549, LOC106332642, LOC106332696, LOC106332710, LOC106332727, LOC106332735, LOC106332805, LOC106332841, LOC106332847, LOC106332979, LOC106333061, LOC106333133, LOC106333252, LOC106333272, LOC106333293, LOC106333366, LOC106333428, LOC106333444, LOC106333500, LOC106333540,
LOC106333557, LOC106333577, LOC106333582, LOC106333620, LOC106333655, LOC106333656, LOC106333666, LOC106333718, LOC106333812, LOC106333827, LOC106333830, LOC106333882, LOC106333928, LOC106333932, LOC106333972, LOC106334124, LOC106334131, LOC106334173, LOC106334178, LOC106334179, LOC106334180, LOC106334215, LOC106334238, LOC106334330, LOC106334343,
LOC106334349, LOC106334353, LOC106334362, LOC106334364, LOC106334459, LOC106334471, LOC106334473, LOC106334553, LOC106334567, LOC106334629, LOC106334655, LOC106334693, LOC106334708, LOC106334718, LOC106334804, LOC106334831, LOC106334860, LOC106334878, LOC106334926, LOC106334932, LOC106334934, LOC106334988, LOC106335046, LOC106335131, LOC106335308,
LOC106335327, LOC106335341, LOC106335499, LOC106335518, LOC106335563, LOC106335567, LOC106335616, LOC106335677, LOC106335678, LOC106335692, LOC106335780, LOC106335801, LOC106335818, LOC106335870, LOC106336023, LOC106336131, LOC106336153, LOC106336175, LOC106336315, LOC106336323, LOC106336458, LOC106336468, LOC106336473, LOC106336517, LOC106336533,
LOC106336535, LOC106336564, LOC106336759, LOC106336862, LOC106336938, LOC106336956, LOC106337008, LOC106337011, LOC106337147, LOC106337153, LOC106337156, LOC106337177, LOC106337189, LOC106337195, LOC106337413, LOC106337419, LOC106337448, LOC106337499, LOC106337512, LOC106337629, LOC106337696, LOC106337735, LOC106337777, LOC106337786, LOC106337812,
LOC106337830, LOC106337836, LOC106337840, LOC106337868, LOC106337882, LOC106337916, LOC106337923, LOC106337928, LOC106337970, LOC106337985, LOC106338027, LOC106338184, LOC106338344, LOC106338355, LOC106338388, LOC106338410, LOC106338443, LOC106338517, LOC106338560, LOC106338576, LOC106338594, LOC106338605, LOC106338610, LOC106338643, LOC106338663,
LOC106338673, LOC106338676, LOC106338744, LOC106338808, LOC106338812, LOC106338901, LOC106338940, LOC106338955, LOC106338960, LOC106338962, LOC106338963, LOC106338978, LOC106338985, LOC106338992, LOC106339023, LOC106339046, LOC106339084, LOC106339095, LOC106339165, LOC106339173, LOC106339190, LOC106339197, LOC106339251, LOC106339253, LOC106339283,
LOC106339308, LOC106339337, LOC106339394, LOC106339454, LOC106339518, LOC106339543, LOC106339597, LOC106339612, LOC106339759, LOC106339834, LOC106339847, LOC106339967, LOC106339993, LOC106340175, LOC106340189, LOC106340350, LOC106340365, LOC106340406, LOC106340540, LOC106340545, LOC106340548, LOC106340566, LOC106340570, LOC106340581, LOC106340606,
LOC106340617, LOC106340642, LOC106340734, LOC106340748, LOC106340791, LOC106340812, LOC106340870, LOC106340883, LOC106341036, LOC106341123, LOC106341148, LOC106341171, LOC106341186, LOC106341235, LOC106341243, LOC106341322, LOC106341405, LOC106341515, LOC106341520, LOC106341530, LOC106341541, LOC106341587, LOC106341590, LOC106341592, LOC106341635,
LOC106341703, LOC106341718, LOC106341726, LOC106341773, LOC106341819, LOC106341910, LOC106341923, LOC106341990, LOC106342045, LOC106342216, LOC106342223, LOC106342311, LOC106342402, LOC106342482, LOC106342580, LOC106342610, LOC106342655, LOC106342678, LOC106342864, LOC106342899, LOC106342938, LOC106342960, LOC106343021, LOC106343209, LOC106343250,
LOC106343264, LOC106343308, LOC106343322, LOC106343349, LOC106343479, LOC106343487, LOC106343526, LOC106343528, LOC106343545, LOC106343559, LOC106343569, LOC106343580, LOC106343618, LOC106343643, LOC106343761, LOC106343838, LOC106343841, LOC106343844, LOC106343889, LOC106343899, LOC106343921, LOC106343971, LOC106344009, LOC106344041, LOC106344428,
LOC106344431, LOC106344436, LOC106344443, LOC106344462, LOC106344491, LOC106344618, LOC106344700, LOC106344712, LOC106344743, LOC106344753, LOC106344771, LOC106344783, LOC106344793, LOC106344798, LOC106344824, LOC106345001, LOC106345014, LOC106345037, LOC106345108, LOC106345113, nad1, orf106a, orf123, TRNAD-GUC, TRNAE-UUC,
TRNAF-GAA, TRNAK-CUU, TRNAK-UUU, TRNAQ-CUG, TRNAT-CGU, TRNAV-AAC, TRNAV-CAC, TRNAW-CCA
